Organism: Zea mays
Source: MapMan bin assignment (MapMan store resource 537)

Genes assigned to this bin (1):
- ndhC (NADH dehydrogenase subunit 3)

MapMan bin: Photosynthesis > photophosphorylation > chlororespiration > NADH dehydrogenase-like (NDH) complex > membrane subcomplex M > component NdhC
Identifier: 1.1.8.1.1.3
Parent bin: Photosynthesis > photophosphorylation > chlororespiration > NADH dehydrogenase-like (NDH) complex > membrane subcomplex M
